# RNA biosynthesis > transcriptional regulation > transcription factor (CAMTA)

Organism: Schrenkiella parvula
Source: MapMan bin assignment (PLAZA 5.0)

Genes assigned to this bin (6):
Sp2g27280, Sp3g15170, Sp4g01350, Sp5g22250, Sp6g33920, Sp7g14650

Identifier: 15.5.26
Parent bin: RNA biosynthesis > transcriptional regulation
